Organism: Glycine max
Source: MapMan bin assignment (PLAZA 5.0)

Genes assigned to this bin (16):
Glyma.03G230700 LOC100775604 LOC100780020 LOC100782992 LOC100785398 LOC100786446 LOC100789135 LOC100792804 LOC100793195 LOC100793734 LOC100797267 LOC100798125 LOC100806288 LOC100808498 LOC100813320 LOC102668055

MapMan bin: Protein translocation > nucleus > nucleocytoplasmic transport > cargo receptor activities > import karyopherin (IMPA)
Identifier: 23.5.1.2.1
Parent bin: Protein translocation > nucleus > nucleocytoplasmic transport > cargo receptor activities
